Organism: Pedobacter steynii. Proteins placed by automatic annotation (unreviewed entries).

Sub-pathway: AMP from IMP
Step 1 of 2: adenylosuccinate synthase (EC 6.3.4.4). Genes: purA (BFS30_04210, A0A1D7QCR3), purA (SAMN05421820_103779, A0A1G9T2W6)
  IMP + L-aspartate + GTP = N(6)-(1,2-dicarboxyethyl)-AMP + GDP + phosphate + 2 H(+) [RHEA:15753]
Step 2 of 2: adenylosuccinate lyase (EC 4.3.2.2). Genes: SAMN05421820_102487 (A0A1G9NYX6)
  N(6)-(1,2-dicarboxyethyl)-AMP = fumarate + AMP [RHEA:16853]
  (2S)-2-[5-amino-1-(5-phospho-beta-D-ribosyl)imidazole-4-carboxamido]succinate = 5-amino-1-(5-phospho-beta-D-ribosyl)imidazole-4-carboxamide + fumarate [RHEA:23920]
Step 2 of 2: adenylosuccinate lyase (EC 4.3.2.2). Genes: BFS30_17600 (A0A1D7QJH6)
  (2S)-2-[5-amino-1-(5-phospho-beta-D-ribosyl)imidazole-4-carboxamido]succinate = 5-amino-1-(5-phospho-beta-D-ribosyl)imidazole-4-carboxamide + fumarate [RHEA:23920]
  N(6)-(1,2-dicarboxyethyl)-AMP = fumarate + AMP [RHEA:16853]

Pathway: AMP biosynthesis via de novo pathway (purine metabolism) in Pedobacter steynii.
